Selenocysteinyl-tRNA(Sec) biosynthesis in Rhodoblastus acidophilus

Class: Aminoacyl-tRNA biosynthesis. Proteins placed by automatic annotation (unreviewed entries).

Sub-pathway: L-seryl-tRNA(Sec) from L-serine and tRNA(Sec)
Step 1 of 1: serine--tRNA ligase (EC 6.1.1.11). Genes: serS (SAMN06265338_10420, A0A212REI9)
  tRNA(Ser) + L-serine + ATP = L-seryl-tRNA(Ser) + AMP + diphosphate + H(+) [RHEA:12292]
  tRNA(Sec) + L-serine + ATP = L-seryl-tRNA(Sec) + AMP + diphosphate + H(+) [RHEA:42580]
